Proline biosynthesis in Azoarcus KH32C

Genome GCF_000349945.1 (Betaproteobacteria); 4 of 4 orthologous groups present.

- ProB, Glutamate 5-kinase (COG0263; EC 2.7.2.11): AZKH_RS05475 (WP_015434744.1, 371 aa)
- ProA, Gamma-glutamyl phosphate reductase (COG0014; EC 1.2.1.41): AZKH_RS06255 (WP_015434905.1, 425 aa)
- ProC, Pyrroline-5-carboxylate reductase (COG0345; EC 1.5.1.2): AZKH_RS19070 (WP_041657589.1, 270 aa)
- OCDMu, Ornithine cyclodeaminase (COG2423; EC 4.3.1.12): AZKH_RS12590 (WP_015436160.1, 330 aa), AZKH_RS16280 (WP_015436884.1, 358 aa), AZKH_RS18235 (WP_015437267.1, 317 aa)
